# Aminoacyl-tRNA biosynthesis - Wolbachia pipientis
KEGG pathway wpp00970
Organism: Wolbachia pipientis (Prokaryotes > Bacteria > Alphaproteobacteria > Wolbachia)
Genes are placed on KEGG's reference pathway by orthology. The organism may not use every step.
Class: Genetic Information Processing > Translation

[Reactions]
- L-Tyrosine => L-Tyrosyl-tRNA(Tyr). ATP + L-Tyrosine + tRNA(Tyr) <=> AMP + Diphosphate + L-Tyrosyl-tRNA(Tyr) (R02918, EC 6.1.1.1). Catalysed by tyrosyl-tRNA synthetase: DEJ70_00290.
- L-Alanine => L-Alanyl-tRNA. ATP + L-Alanine + tRNA(Ala) <=> AMP + Diphosphate + L-Alanyl-tRNA (R03038, EC 6.1.1.7). Catalysed by alanyl-tRNA synthetase: DEJ70_02040.
- L-Arginine => L-Arginyl-tRNA(Arg). ATP + L-Arginine + tRNA(Arg) <=> AMP + Diphosphate + L-Arginyl-tRNA(Arg) (R03646, EC 6.1.1.19). Catalysed by arginyl-tRNA synthetase: DEJ70_04720.
- L-Asparaginyl-tRNA(Asn) => L-Aspartyl-tRNA(Asn). L-Asparaginyl-tRNA(Asn) + L-Glutamate + Orthophosphate + ADP <=> L-Aspartyl-tRNA(Asn) + L-Glutamine + ATP + H2O (R04212, EC 6.3.5.6). Catalysed by aspartyl-tRNA(Asn)/glutamyl-tRNA(Gln) amidotransferase subunit A: gatA (DEJ70_05395); aspartyl-tRNA(Asn)/glutamyl-tRNA(Gln) amidotransferase subunit B: gatB (DEJ70_03765); aspartyl-tRNA(Asn)/glutamyl-tRNA(Gln) amidotransferase subunit C: gatC (DEJ70_04305).
- L-Cysteine => L-Cysteinyl-tRNA(Cys). ATP + L-Cysteine + tRNA(Cys) <=> AMP + Diphosphate + L-Cysteinyl-tRNA(Cys) (R03650, EC 6.1.1.16). Catalysed by cysteinyl-tRNA synthetase: DEJ70_03715.
- Glutaminyl-tRNA => L-Glutamyl-tRNA(Gln). Glutaminyl-tRNA + L-Glutamate + Orthophosphate + ADP <=> L-Glutamyl-tRNA(Gln) + L-Glutamine + ATP + H2O (R03905, EC 6.3.5.7). Catalysed by aspartyl-tRNA(Asn)/glutamyl-tRNA(Gln) amidotransferase subunit A: gatA; aspartyl-tRNA(Asn)/glutamyl-tRNA(Gln) amidotransferase subunit B: gatB; aspartyl-tRNA(Asn)/glutamyl-tRNA(Gln) amidotransferase subunit C: gatC.
- Glycine => Glycyl-tRNA(Gly). ATP + Glycine + tRNA(Gly) <=> AMP + Diphosphate + Glycyl-tRNA(Gly) (R03654, EC 6.1.1.14). Catalysed by glycyl-tRNA synthetase alpha chain: DEJ70_05500; glycyl-tRNA synthetase beta chain: DEJ70_05495.
- L-Histidine => L-Histidyl-tRNA(His). ATP + L-Histidine + tRNA(His) <=> AMP + Diphosphate + L-Histidyl-tRNA(His) (R03655, EC 6.1.1.21). Catalysed by histidyl-tRNA synthetase: DEJ70_01160.
- L-Isoleucine => L-Isoleucyl-tRNA(Ile). ATP + L-Isoleucine + tRNA(Ile) <=> AMP + Diphosphate + L-Isoleucyl-tRNA(Ile) (R03656, EC 6.1.1.5). Catalysed by isoleucyl-tRNA synthetase: DEJ70_01335.
- L-Leucine => L-Leucyl-tRNA. ATP + L-Leucine + tRNA(Leu) <=> AMP + Diphosphate + L-Leucyl-tRNA (R03657, EC 6.1.1.4). Catalysed by leucyl-tRNA synthetase: DEJ70_00765.
- L-Lysine => L-Lysyl-tRNA. ATP + L-Lysine + tRNA(Lys) <=> AMP + Diphosphate + L-Lysyl-tRNA (R03658, EC 6.1.1.6). Catalysed by lysyl-tRNA synthetase, class I: DEJ70_01255.
- L-Methionine => L-Methionyl-tRNA. ATP + L-Methionine + tRNA(Met) <=> AMP + Diphosphate + L-Methionyl-tRNA (R03659, EC 6.1.1.10). Catalysed by methionyl-tRNA synthetase: DEJ70_03310.
- L-Methionyl-tRNA + 10-Formyltetrahydrofolate <=> Tetrahydrofolate + N-Formylmethionyl-tRNA (R03940, EC 2.1.2.9). Catalysed by methionyl-tRNA formyltransferase: DEJ70_02070.
- L-Phenylalanine => L-Phenylalanyl-tRNA(Phe). ATP + L-Phenylalanine + tRNA(Phe) <=> AMP + Diphosphate + L-Phenylalanyl-tRNA(Phe) (R03660, EC 6.1.1.20). Catalysed by phenylalanyl-tRNA synthetase alpha chain: DEJ70_05325; phenylalanyl-tRNA synthetase beta chain: DEJ70_01345.
- L-Proline => L-Prolyl-tRNA(Pro). ATP + L-Proline + tRNA(Pro) <=> AMP + Diphosphate + L-Prolyl-tRNA(Pro) (R03661, EC 6.1.1.15). Catalysed by prolyl-tRNA synthetase: DEJ70_03935.
- L-Serine => L-Seryl-tRNA(Ser). ATP + L-Serine + tRNA(Ser) <=> AMP + Diphosphate + L-Seryl-tRNA(Ser) (R03662, EC 6.1.1.11). Catalysed by seryl-tRNA synthetase: DEJ70_01835.
- L-Threonine => L-Threonyl-tRNA(Thr). ATP + L-Threonine + tRNA(Thr) <=> AMP + Diphosphate + L-Threonyl-tRNA(Thr) (R03663, EC 6.1.1.3). Catalysed by threonyl-tRNA synthetase: DEJ70_06775.
- L-Tryptophan => L-Tryptophanyl-tRNA(Trp). ATP + L-Tryptophan + tRNA(Trp) <=> AMP + Diphosphate + L-Tryptophanyl-tRNA(Trp) (R03664, EC 6.1.1.2). Catalysed by tryptophanyl-tRNA synthetase: trpS (DEJ70_05960).
- L-Valine => L-Valyl-tRNA(Val). ATP + L-Valine + tRNA(Val) <=> AMP + Diphosphate + L-Valyl-tRNA(Val) (R03665, EC 6.1.1.9). Catalysed by valyl-tRNA synthetase: DEJ70_03805.
- L-Aspartate => L-Aspartyl-tRNA(Asp). tRNA(Asp) + L-Aspartate + ATP <=> L-Aspartyl-tRNA(Asp) + Diphosphate + AMP (R05577, EC 6.1.1.12). Catalysed by aspartyl-tRNA synthetase: DEJ70_06565.
- L-Glutamate => L-Glutamyl-tRNA(Glu). tRNA(Glu) + L-Glutamate + ATP <=> L-Glutamyl-tRNA(Glu) + Diphosphate + AMP (R05578, EC 6.1.1.17). Catalysed by glutamyl-tRNA synthetase: DEJ70_01395, DEJ70_03420.
- L-Serine => L-Seryl-tRNA(Sec). ATP + L-Serine + tRNA(Sec) <=> AMP + Diphosphate + L-Seryl-tRNA(Sec) (R08218, EC 6.1.1.11). Catalysed by seryl-tRNA synthetase: DEJ70_01835.

[Other genes on the map]
- DEJ70_06755: tRNA-Ala [K14218]
- DEJ70_00195: tRNA-Arg [K14219]
- DEJ70_00370: tRNA-Arg [K14219]
- DEJ70_03690: tRNA-Arg [K14219]
- DEJ70_04280: tRNA-Arg [K14219]
- DEJ70_02035: tRNA-Asn [K14220]
- DEJ70_04655: tRNA-Asp [K14221]
- DEJ70_05620: tRNA-Cys [K14222]
- DEJ70_00975: tRNA-Gln [K14223]
- DEJ70_00530: tRNA-Glu [K14224]
- DEJ70_01065: tRNA-Gly [K14225]
- DEJ70_05130: tRNA-Gly [K14225]
- DEJ70_01515: tRNA-His [K14226]
- DEJ70_05190: tRNA-Ile [K14227]
- DEJ70_01730: tRNA-Leu [K14228]
- DEJ70_03205: tRNA-Leu [K14228]
- DEJ70_04325: tRNA-Leu [K14228]
- DEJ70_04600: tRNA-Leu [K14228]
- DEJ70_07105: tRNA-Leu [K14228]
- DEJ70_06760: tRNA-Lys [K14229]
- DEJ70_00930: tRNA-Met [K14230]
- DEJ70_01050: tRNA-Met [K14230]
- DEJ70_02340: tRNA-Met [K14230]
- DEJ70_03600: tRNA-Phe [K14231]
- DEJ70_00520: tRNA-Pro [K14232]
- DEJ70_00800: tRNA-Ser [K14233]
- DEJ70_02455: tRNA-Ser [K14233]
- DEJ70_06795: tRNA-Ser [K14233]
- DEJ70_05915: tRNA-Thr [K14234]
- DEJ70_06890: tRNA-Thr [K14234]
- DEJ70_01785: tRNA-Trp [K14235]
- DEJ70_05135: tRNA-Tyr [K14236]
- DEJ70_05460: tRNA-Val [K14237]
- DEJ70_07125: tRNA-Val [K14237]
